EMBL GEMs Pontibacillus litoralis JSM 072002: NAD Metabolism
Organism: Pontibacillus litoralis JSM 072002
4 reactions and 5 genes.
The model file names no subsystems; reactions are grouped by the subsystem or pathway that their identifiers have in BiGG, VMH, KEGG or MetaCyc, so a group may be only a fragment of its pathway.

1. Nicotinate-mononucleotide adenylyltransferase, EC 6.3.5.1
   ATP + Deamino-NAD+ + L-Glutamine + H2O → AMP + L-Glutamate + H+ + Nicotinamide adenine dinucleotide + Diphosphate  (cytosol)
   Genes: WP_036831205.1

2. Purine nucleoside phosphorylase, EC 2.4.2.1
   Phosphate + N Ribosylnicotinamide C11H15N2O5 ⇌ H+ + Nicotinamide + Alpha-D-Ribose 1-phosphate  (cytosol)
   Genes: WP_036834151.1 or WP_036834954.1

3. Nicotinate D-ribonucleotide synthase (ATP), EC 2.7.1.173
   ATP + Nicotinate D-ribonucleoside → ADP + H+ + Nicotinate D-ribonucleotide  (cytosol)
   Genes: WP_036834109.1

4. 5'-nucleotidase, EC 3.1.3.5
   H2O + Nicotinate D-ribonucleotide → Phosphate + Nicotinate D-ribonucleoside  (cytosol)
   Genes: WP_052127215.1